Organism: Polynucleobacter victoriensis. Proteins placed by automatic annotation (unreviewed entries).

Sub-pathway: CMP-3-deoxy-D-manno-octulosonate from 3-deoxy-D-manno-octulosonate and CTP
Step 1 of 1: 3-deoxy-manno-octulosonate cytidylyltransferase (EC 2.7.7.38). Genes: kdsB (SAMN06295916_0572, A0A212T7E5)
  3-deoxy-alpha-D-manno-oct-2-ulosonate + CTP = CMP-3-deoxy-beta-D-manno-octulosonate + diphosphate [RHEA:23448]

Pathway: CMP-3-deoxy-D-manno-octulosonate biosynthesis (nucleotide-sugar biosynthesis) in Polynucleobacter victoriensis.
